Organism: Gallus gallus

Inferred computationally, by protein orthology, from the curated human pathway; names of forms and residue numbers follow that pathway's proteins.

Steps:

1. ERK5 translocates to the nucleus
Inputs: p-T218,Y221-MAPK7 (LOC100858386) [cytosol]
Outputs: p-T218,Y221-MAPK7 (LOC100858386) [nucleoplasm]
Where:
  p-T218,Y221-MAPK7 (LOC100858386): with O-phospho-L-threonine at 219, O4'-phospho-L-tyrosine at 221
Evidence (PubMed): 11544482
Leads on, in another pathway, to: ERK1/2/5 activate RSK1/2/3

Genes (1): LOC100858386

Name of the pathway: Signalling to ERK5
Reactome R-GGA-198765

Parent pathway: Signaling by NTRK1 (TRKA)